Organism: Streptococcus uberis 0140J. Proteins placed by automatic annotation (unreviewed entries).

Sub-pathway: UDP from UMP (UMPK route)
Step 1 of 1: UMP kinase (EC 2.7.4.22). Genes: pyrH (SUB0483, B9DRF0)
  UMP + ATP = UDP + ADP [RHEA:24400]

Sub-pathway: CTP from UDP
Step 2 of 2: CTP synthase (glutamine hydrolyzing) (EC 6.3.4.2). Genes: pyrG (SUB0326, B9DTJ8)
  UTP + L-glutamine + ATP + H2O = CTP + L-glutamate + ADP + phosphate + 2 H(+) [RHEA:26426]
  L-glutamine + H2O = L-glutamate + NH4(+) [RHEA:15889]
  UTP + NH4(+) + ATP = CTP + ADP + phosphate + 2 H(+) [RHEA:16597]

Pathway: CTP biosynthesis via de novo pathway (pyrimidine metabolism) in Streptococcus uberis 0140J.
